Riboflavin metabolism - Neotabrizicola shimadae
KEGG pathway nsm00740
Organism: Neotabrizicola shimadae (Prokaryotes > Bacteria > Alphaproteobacteria > Neotabrizicola)
Projected from a reference pathway through KEGG orthologs, so not all of it need apply to this organism.
Class: Metabolism > Metabolism of cofactors and vitamins

Riboflavin biosynthesis, plants and bacteria, GTP => riboflavin/FMN/FAD (module M00125, partly present):
1) GTP => 2,5-Diamino-6-(5-phospho-D-ribosylamino)pyrimidin-4(3H)-one. GTP + 4 H2O <=> Formate + 2,5-Diamino-6-(5-phospho-D-ribosylamino)pyrimidin-4(3H)-one + 2 Orthophosphate (R00425, EC 3.5.4.25). Catalysed by GTP cyclohydrolase II: ribA (JO391_16140); 3,4-dihydroxy 2-butanone 4-phosphate synthase / GTP cyclohydrolase II: ribB (JO391_03790).
2) 2,5-Diamino-6-(5-phospho-D-ribosylamino)pyrimidin-4(3H)-one => 5-Amino-6-(5'-phosphoribosylamino)uracil. 2,5-Diamino-6-(5-phospho-D-ribosylamino)pyrimidin-4(3H)-one + H2O <=> 5-Amino-6-(5'-phosphoribosylamino)uracil + Ammonia (R03459, EC 3.5.4.26). Catalysed by diaminohydroxyphosphoribosylaminopyrimidine deaminase / 5-amino-6-(5-phosphoribosylamino)uracil reductase: ribD (JO391_10965).
3) 5-Amino-6-(5'-phosphoribosylamino)uracil => 5-Amino-6-(5'-phospho-D-ribitylamino)uracil. 5-Amino-6-(5'-phospho-D-ribitylamino)uracil + NADP+ <=> 5-Amino-6-(5'-phosphoribosylamino)uracil + NADPH + H+ (R03458, EC 1.1.1.193). Catalysed by diaminohydroxyphosphoribosylaminopyrimidine deaminase / 5-amino-6-(5-phosphoribosylamino)uracil reductase: ribD.
4) 5-Amino-6-(5'-phospho-D-ribitylamino)uracil => 5-Amino-6-(1-D-ribitylamino)uracil. Reaction R07280. No gene is listed for this step.
5) New starting compound: D-Ribulose 5-phosphate => L-3,4-Dihydroxybutan-2-one 4-phosphate. D-Ribulose 5-phosphate <=> L-3,4-Dihydroxybutan-2-one 4-phosphate + Formate (R07281, EC 4.1.99.12). Catalysed by 3,4-dihydroxy 2-butanone 4-phosphate synthase / GTP cyclohydrolase II: ribB.
6) 5-Amino-6-(1-D-ribitylamino)uracil + L-3,4-Dihydroxybutan-2-one 4-phosphate => 6,7-Dimethyl-8-(D-ribityl)lumazine. 5-Amino-6-(1-D-ribitylamino)uracil + L-3,4-Dihydroxybutan-2-one 4-phosphate <=> 6,7-Dimethyl-8-(D-ribityl)lumazine + 2 H2O + Orthophosphate (R04457, EC 2.5.1.78). Catalysed by 6,7-dimethyl-8-ribityllumazine synthase: JO391_03795.
7) 6,7-Dimethyl-8-(D-ribityl)lumazine => Riboflavin. 2 6,7-Dimethyl-8-(D-ribityl)lumazine <=> Riboflavin + 5-Amino-6-(1-D-ribitylamino)uracil (R00066, EC 2.5.1.9). Catalysed by riboflavin synthase: JO391_03780.
8) Riboflavin => FMN. ATP + Riboflavin <=> ADP + FMN (R00549, EC 2.7.1.26). Catalysed by riboflavin kinase / FMN adenylyltransferase: JO391_01135.
9) FMN => FAD. ATP + FMN <=> Diphosphate + FAD (R00161, EC 2.7.7.2). Catalysed by riboflavin kinase / FMN adenylyltransferase: JO391_01135.

Further reactions:
- Reduced FMN => Dimethylbenzimidazole. Reduced FMN + Oxygen <=> Dimethylbenzimidazole + D-Erythrose 4-phosphate + H2O (R09083, EC 1.13.11.79). Catalysed by 5,6-dimethylbenzimidazole synthase: bluB (JO391_13630).

Compounds on the reference map, across all species:
FAD; GTP; FMN; D-Ribulose 5-phosphate; Dimethylallyl diphosphate; Riboflavin; Ribitol; Reduced riboflavin; 5-Amino-6-(5'-phosphoribosylamino)uracil; 2,5-Diamino-6-(5-phospho-D-ribosylamino)pyrimidin-4(3H)-one; FADH2; Prenol; Lumichrome; Reduced FMN; Dimethylbenzimidazole; 6,7-Dimethyl-8-(D-ribityl)lumazine; 5-Amino-6-(5'-phospho-D-ribitylamino)uracil; 5-Amino-6-(1-D-ribitylamino)uracil; 7-Hydroxy-6-methyl-8-ribityllumazine; L-3,4-Dihydroxybutan-2-one 4-phosphate; 2-Amino-5-formylamino-6-(5-phospho-D-ribosylamino)pyrimidin-4(3H)-one; 2,5-Diamino-6-(5-phospho-D-ribitylamino)pyrimidin-4(3H)-one; Dimethylallyl phosphate; Prenylated FMNH2

Related pathways:
- Pentose phosphate pathway; Pentose and glucuronate interconversions; Purine metabolism; Porphyrin metabolism; Terpenoid backbone biosynthesis
